Organism: Erigeron canadensis
Source: MapMan bin assignment (PLAZA 5.0)

Genes assigned to this bin (2):
- ECA233G4045
- ECA234G2454

MapMan bin: Vesicle trafficking > post-Golgi trafficking > clathrin coated vesicle (CCV) machinery > CCV accessory factor activities > adaptor protein (ECA1/2)
Identifier: 22.3.1.8.2
Parent bin: Vesicle trafficking > post-Golgi trafficking > clathrin coated vesicle (CCV) machinery > CCV accessory factor activities
